Protein lipoylation via endogenous pathway in Roseivivax isoporae LMG 25204

Class: Protein modification. Proteins placed by automatic annotation (unreviewed entries).

Sub-pathway: protein N(6)-(lipoyl)lysine from octanoyl-[acyl-carrier-protein]
Step 1 of 2: lipoyl(octanoyl) transferase (EC 2.3.1.181). Genes: lipB (RISW2_13445, X7F496)
  octanoyl-[ACP] + L-lysyl-[protein] = N(6)-octanoyl-L-lysyl-[protein] + holo-[ACP] + H(+) [RHEA:17665]
Step 2 of 2: lipoyl synthase (EC 2.8.1.8). Genes: lipA (RISW2_08270, X7F6A8)
  [[Fe-S] cluster scaffold protein carrying a second [4Fe-4S](2+) cluster] + N(6)-octanoyl-L-lysyl-[protein] + 2 oxidized [2Fe-2S]-[ferredoxin] + 2 S-adenosyl-L-methionine + 4 H(+) = [[Fe-S] cluster scaffold protein] + N(6)-[(R)-dihydrolipoyl]-L-lysyl-[protein] + 4 Fe(3+) + 2 hydrogen sulfide + 2 5'-deoxyadenosine + 2 L-methionine + 2 reduced [2Fe-2S]-[ferredoxin] [RHEA:16585]
